Regulon: LOC107425754 targets
Species: Ziziphus jujuba
Database: PlantRegMap
Product: transcription factor MYB13
Method: promoter motif matches that lie in conserved elements or pass the FunTFBS conservation filter

Targets with a functional binding site (FunTFBS) (75):
LOC107433056, LOC107421726, LOC107406049, LOC107417658, LOC107405148, LOC107427190, LOC107416153, LOC107406993, LOC107416048, LOC107432974, LOC107419686, LOC107435830, LOC107411659, LOC107414073, LOC107415348, LOC107410519, LOC107434425, LOC107405180, LOC107422164, LOC107429974, LOC107406579, LOC107423550, LOC107428172, LOC107405331, LOC107419001,
LOC107420458, LOC107418046, LOC107423302, LOC107432405, LOC107407107, LOC107415760, LOC107412671, LOC107429167, LOC107420462, LOC107428320, LOC107419699, LOC107412190, LOC107429592, LOC107432388, LOC107414053, LOC107404213, LOC107413718, LOC107417662, LOC107415217, LOC107406499, LOC107425062, LOC107411438, LOC107428475, LOC107431816, LOC107422671,
LOC107418999, LOC107430923, LOC107406715, LOC107435272, LOC107414998, LOC107411214, LOC107416618, LOC107417663, LOC107419666, LOC107416555, LOC107413410, LOC107419426, LOC107406513, LOC107414553, LOC107435537, LOC107425092, TRNAW-CCA, LOC107403979, LOC107420251, LOC107409137, LOC107414103, LOC107414337, LOC107405809, LOC107412537, LOC107424402

Targets with a motif in a conserved element (558):
LOC107403469 LOC107403471 LOC107403473 LOC107403488 LOC107403617 LOC107403652 LOC107403719 LOC107403808 LOC107403809 LOC107403860 LOC107403953 LOC107403989 LOC107404041 LOC107404157 LOC107404464 LOC107404478 LOC107404528 LOC107404529 LOC107404541 LOC107404626 LOC107404642 LOC107404648 LOC107404715 LOC107404745 LOC107404764
LOC107404772 LOC107405064 LOC107405073 LOC107405266 LOC107405332 LOC107405568 LOC107405618 LOC107405662 LOC107405752 LOC107405870 LOC107405905 LOC107406079 LOC107406101 LOC107406114 LOC107406266 LOC107406295 LOC107406408 LOC107406430 LOC107406451 LOC107406461 LOC107406484 LOC107406616 LOC107406729 LOC107406742 LOC107406804
LOC107406808 LOC107406837 LOC107406842 LOC107406848 LOC107406932 LOC107406985 LOC107407150 LOC107407231 LOC107407271 LOC107407303 LOC107407367 LOC107407431 LOC107407458 LOC107407482 LOC107407503 LOC107407539 LOC107407551 LOC107407571 LOC107407572 LOC107407617 LOC107407667 LOC107407754 LOC107407905 LOC107407915 LOC107408254
LOC107409091 LOC107409262 LOC107409608 LOC107410249 LOC107410289 LOC107410299 LOC107410309 LOC107410323 LOC107410383 LOC107410557 LOC107410565 LOC107410583 LOC107410677 LOC107410803 LOC107410840 LOC107410922 LOC107411059 LOC107411124 LOC107411182 LOC107411270 LOC107411301 LOC107411320 LOC107411516 LOC107411586 LOC107411602
LOC107411638 LOC107411692 LOC107411706 LOC107411745 LOC107411746 LOC107411800 LOC107411813 LOC107411826 LOC107411851 LOC107411889 LOC107411918 LOC107411978 LOC107411992 LOC107412017 LOC107412024 LOC107412056 LOC107412060 LOC107412090 LOC107412471 LOC107412592 LOC107412593 LOC107412602 LOC107412780 LOC107412879 LOC107412940
LOC107412942 LOC107412948 LOC107412953 LOC107412963 LOC107413018 LOC107413123 LOC107413137 LOC107413154 LOC107413264 LOC107413273 LOC107413286 LOC107413357 LOC107413376 LOC107413624 LOC107413685 LOC107413687 LOC107413744 LOC107413875 LOC107413908 LOC107413992 LOC107414001 LOC107414017 LOC107414075 LOC107414154 LOC107414193
LOC107414256 LOC107414365 LOC107414422 LOC107414488 LOC107414540 LOC107414655 LOC107414708 LOC107414739 LOC107414756 LOC107414790 LOC107414849 LOC107414872 LOC107414953 LOC107414995 LOC107415044 LOC107415149 LOC107415153 LOC107415246 LOC107415302 LOC107415309 LOC107415357 LOC107415361 LOC107415396 LOC107415406 LOC107415551
LOC107415615 LOC107415630 LOC107415648 LOC107415685 LOC107415692 LOC107415735 LOC107415749 LOC107415758 LOC107415776 LOC107415920 LOC107415950 LOC107416045 LOC107416129 LOC107416163 LOC107416167 LOC107416181 LOC107416194 LOC107416287 LOC107416324 LOC107416498 LOC107416559 LOC107416765 LOC107416836 LOC107416853 LOC107416868
LOC107416997 LOC107417063 LOC107417102 LOC107417196 LOC107417303 LOC107417328 LOC107417330 LOC107417338 LOC107417343 LOC107417359 LOC107417606 LOC107417619 LOC107417621 LOC107417643 LOC107417660 LOC107417669 LOC107417674 LOC107417707 LOC107417741 LOC107417753 LOC107417835 LOC107417836 LOC107417979 LOC107418100 LOC107418112
LOC107418165 LOC107418173 LOC107418176 LOC107418234 LOC107418277 LOC107418306 LOC107418402 LOC107418405 LOC107418420 LOC107418447 LOC107418541 LOC107418552 LOC107418688 LOC107418703 LOC107418723 LOC107418732 LOC107418984 LOC107419014 LOC107419024 LOC107419036 LOC107419042 LOC107419070 LOC107419123 LOC107419181 LOC107419217
LOC107419364 LOC107419365 LOC107419411 LOC107419461 LOC107419463 LOC107419481 LOC107419494 LOC107419507 LOC107419590 LOC107419693 LOC107419798 LOC107419811 LOC107419881 LOC107419891 LOC107419897 LOC107419901 LOC107419910 LOC107419951 LOC107419992 LOC107420009 LOC107420012 LOC107420070 LOC107420087 LOC107420129 LOC107420149
LOC107420228 LOC107420289 LOC107420484 LOC107420669 LOC107420735 LOC107420766 LOC107420784 LOC107420785 LOC107420795 LOC107420857 LOC107420873 LOC107420931 LOC107420932 LOC107420964 LOC107420986 LOC107421018 LOC107421154 LOC107421231 LOC107421258 LOC107421349 LOC107421353 LOC107421385 LOC107421445 LOC107421469 LOC107421590
LOC107421624 LOC107421675 LOC107421700 LOC107421732 LOC107421800 LOC107421804 LOC107421876 LOC107422089 LOC107422191 LOC107422241 LOC107422360 LOC107422361 LOC107422365 LOC107422366 LOC107422368 LOC107422467 LOC107422474 LOC107422499 LOC107422640 LOC107422691 LOC107422786 LOC107422860 LOC107422864 LOC107422888 LOC107423019
LOC107423031 LOC107423055 LOC107423096 LOC107423198 LOC107423206 LOC107423231 LOC107423272 LOC107423321 LOC107423422 LOC107423465 LOC107423522 LOC107423566 LOC107423580 LOC107423611 LOC107423612 LOC107423631 LOC107423672 LOC107423733 LOC107423762 LOC107423780 LOC107423893 LOC107423936 LOC107424081 LOC107424166 LOC107424168
LOC107424264 LOC107424359 LOC107424362 LOC107424379 LOC107424539 LOC107424766 LOC107424784 LOC107424791 LOC107424820 LOC107424890 LOC107424934 LOC107424951 LOC107424984 LOC107424992 LOC107425031 LOC107425163 LOC107425238 LOC107425239 LOC107425471 LOC107425484 LOC107425519 LOC107425621 LOC107425726 LOC107425740 LOC107425802
LOC107425820 LOC107425884 LOC107425967 LOC107426003 LOC107426017 LOC107426043 LOC107426075 LOC107426136 LOC107426297 LOC107426340 LOC107426364 LOC107426473 LOC107426488 LOC107426551 LOC107426652 LOC107426726 LOC107426779 LOC107426918 LOC107426938 LOC107426999 LOC107427056 LOC107427078 LOC107427093 LOC107427173 LOC107427398
LOC107427483 LOC107427626 LOC107427638 LOC107427716 LOC107427830 LOC107427873 LOC107427906 LOC107427908 LOC107427914 LOC107427925 LOC107427930 LOC107428003 LOC107428023 LOC107428052 LOC107428112 LOC107428143 LOC107428187 LOC107428264 LOC107428266 LOC107428304 LOC107428317 LOC107428337 LOC107428356 LOC107428373 LOC107428384
LOC107428417 LOC107428420 LOC107428438 LOC107428470 LOC107428652 LOC107428790 LOC107428827 LOC107428934 LOC107428943 LOC107428977 LOC107428992 LOC107429019 LOC107429076 LOC107429085 LOC107429087 LOC107429111 LOC107429132 LOC107429219 LOC107429304 LOC107429394 LOC107429439 LOC107429442 LOC107429513 LOC107429555 LOC107429567
LOC107429602 LOC107429604 LOC107429705 LOC107429813 LOC107429833 LOC107429851 LOC107429914 LOC107430045 LOC107430049 LOC107430060 LOC107430111 LOC107430113 LOC107430136 LOC107430290 LOC107430322 LOC107430331 LOC107430477 LOC107430588 LOC107430596 LOC107430626 LOC107430657 LOC107430659 LOC107430702 LOC107430803 LOC107430958
LOC107430964 LOC107430988 LOC107431031 LOC107431136 LOC107431186 LOC107431188 LOC107431230 LOC107431389 LOC107431392 LOC107431512 LOC107431692 LOC107431709 LOC107431717 LOC107431823 LOC107431828 LOC107432091 LOC107432120 LOC107432157 LOC107432193 LOC107432234 LOC107432327 LOC107432338 LOC107432347 LOC107432465 LOC107432482
LOC107432516 LOC107432541 LOC107432548 LOC107432690 LOC107432718 LOC107432906 LOC107432912 LOC107433000 LOC107433123 LOC107433235 LOC107433236 LOC107433249 LOC107433561 LOC107433600 LOC107433653 LOC107433719 LOC107433720 LOC107433732 LOC107433815 LOC107433863 LOC107433888 LOC107434002 LOC107434016 LOC107434057 LOC107434086
LOC107434236 LOC107434238 LOC107434253 LOC107434287 LOC107434290 LOC107434403 LOC107434608 LOC107434615 LOC107434616 LOC107434624 LOC107434743 LOC107434745 LOC107434820 LOC107434828 LOC107434844 LOC107434856 LOC107434906 LOC107435000 LOC107435091 LOC107435098 LOC107435206 LOC107435293 LOC107435375 LOC107435392 LOC107435606
LOC107435798 LOC107435840 LOC107435845 TRNAD-GUC TRNAM-CAU TRNAN-GUU TRNAQ-CUG TRNAT-AGU
